Citrate cycle (TCA cycle) - Amygdalobacter indicium
KEGG pathway aim00020
Organism: Amygdalobacter indicium (Prokaryotes > Bacteria > Clostridia > Amygdalobacter)
The steps and any description are KEGG's general ones. This genome's genes are matched to them by orthology.
Only part of this genome's gene assignments is listed here.
Class: Metabolism > Carbohydrate metabolism

## Reactions
  Fumarate <=> (S)-Malate. (S)-Malate <=> Fumarate + H2O (R01082, EC 4.2.1.2). Catalysed by fumarate hydratase, class II: PYS61_04285.
  Pyruvate <=> Acetyl-CoA. 2 Reduced ferredoxin + Acetyl-CoA + CO2 + 2 H+ <=> 2 Oxidized ferredoxin + Pyruvate + CoA (R01196, EC 1.2.7.1). Catalysed by pyruvate-ferredoxin/flavodoxin oxidoreductase: nifJ (PYS61_00085).

## Modules complete in this genome
  Pyruvate oxidation, pyruvate => acetyl-CoA (M00307)
